MapMan bin: Multi-process regulation > UPR (Unfolded Protein Response) signalling > S1P/S2P-bZIP17/28 pathway > transcription factor protease (S2P)
Species: Oryza brachyantha
Database: MapMan bin assignment (PLAZA 5.0)
Identifier: 27.11.2.2
Parent bin: Multi-process regulation > UPR (Unfolded Protein Response) signalling > S1P/S2P-bZIP17/28 pathway

Genes assigned to this bin (1):
- OB01G34120
